A KEGG organism pathway
Organism: Cornus florida (flowering dogwood) (Eukaryotes > Plants > Eudicots > Dogwood family)
Projected from a reference pathway through KEGG orthologs, so not all of it need apply to this organism.
Only part of this genome's gene assignments is listed here.

Reaction sequence 1 (genes listed for only part of it)
(1) UDP-glucose => UDP-glucuronate. Reaction R00286.
(2) UDP-glucuronate => UDP-D-xylose. UDP-glucuronate <=> UDP-D-xylose + CO2 (R01384, EC 4.1.1.35). Catalysed by UDP-glucuronate decarboxylase: 132293488.
(3) UDP-D-xylose <=> UDP-L-arabinose. UDP-L-arabinose <=> UDP-D-xylose (R01473, EC 5.1.3.5). Catalysed by UDP-arabinose 4-epimerase: 132312949.

Reaction sequence 2
(1) L-Fucose => L-Fucose 1-phosphate. ATP + L-Fucose <=> ADP + L-Fucose 1-phosphate (R03161, EC 2.7.1.52). Catalysed by fucokinase / fucose-1-phosphate guanylyltransferase: 132276813.
(2) L-Fucose 1-phosphate <=> GDP-L-fucose. GTP + L-Fucose 1-phosphate <=> Diphosphate + GDP-L-fucose (R01951, EC 2.7.7.30). Catalysed by fucokinase / fucose-1-phosphate guanylyltransferase: 132276813.

Reaction sequence 3 (genes listed for only part of it)
(1) D-Fructose 6-phosphate => D-Glucosamine 6-phosphate. L-Glutamine + D-Fructose 6-phosphate <=> L-Glutamate + D-Glucosamine 6-phosphate (R00768, EC 2.6.1.16). Catalysed by glutamine---fructose-6-phosphate transaminase (isomerizing): 132299372.
(2) D-Glucosamine 6-phosphate => N-Acetyl-D-glucosamine 6-phosphate. Reaction R02058.
(3) N-Acetyl-D-glucosamine 6-phosphate <=> N-Acetyl-alpha-D-glucosamine 1-phosphate. Reaction R08193.
(4) N-Acetyl-alpha-D-glucosamine 1-phosphate => UDP-N-acetyl-alpha-D-glucosamine. UTP + N-Acetyl-alpha-D-glucosamine 1-phosphate <=> Diphosphate + UDP-N-acetyl-alpha-D-glucosamine (R00416, EC 2.7.7.23). Catalysed by UDP-N-acetylglucosamine/UDP-N-acetylgalactosamine diphosphorylase: 132268671.

Further reactions
- N-Acetyl-alpha-D-galactosamine 1-phosphate <=> UDP-N-acetyl-D-galactosamine. UTP + N-Acetyl-alpha-D-galactosamine 1-phosphate <=> Diphosphate + UDP-N-acetyl-D-galactosamine (R10183, EC 2.7.7.83). Catalysed by UDP-N-acetylglucosamine/UDP-N-acetylgalactosamine diphosphorylase: 132268671.
- D-Mannose 6-phosphate <=> D-Mannose 1-phosphate (R01818, EC 5.4.2.8). Catalysed by phosphomannomutase: 132276629.
- L-Arabinose => beta-L-Arabinose 1-phosphate. ATP + L-Arabinose <=> ADP + beta-L-Arabinose 1-phosphate (R01754, EC 2.7.1.46). Catalysed by L-arabinokinase: 132286821.
- Chitin => N-Acetyl-D-glucosamine. Chitin + H2O <=> N-Acetyl-D-glucosamine + Chitin (R01206, EC 3.2.1.14). Catalysed by basic endochitinase B: 132293799.
- Chitin => Chitobiose. Chitin + H2O <=> Chitobiose + Chitin (R02334, EC 3.2.1.14). Catalysed by basic endochitinase B: 132293799.
- UDP-glucose => UDP-6-sulfoquinovose. UDP-glucose + Sulfite <=> UDP-6-sulfoquinovose + H2O (R05775, EC 3.13.1.1). Catalysed by UDP-sulfoquinovose synthase: 132303687.
- N-Acetyl-D-galactosamine => N-Acetyl-alpha-D-galactosamine 1-phosphate. N-Acetyl-D-galactosamine + ATP <=> N-Acetyl-alpha-D-galactosamine 1-phosphate + ADP (R08967, EC 2.7.1.157). Catalysed by N-acetylgalactosamine kinase: 132275372.

Name of this pathway: Amino sugar and nucleotide sugar metabolism - Cornus florida (flowering dogwood)
KEGG pathway cflo00520
Class: Metabolism > Glycan biosynthesis and metabolism

Modules complete in this genome
- UDP-L-Ara biosynthesis, L-Ala => UDP-L-Ala (M00998)
- UDP-Xyl/L-Ara biosynthesis, UDP-Glc => UDP-Xyl => UDP-L-Ala (M00997)
- UDP-GlcNAc biosynthesis, GlcNAc => UDP-GlcNAc (M01003)
- GDP-Man biosynthesis, Man => GDP-Man (M01015)
- GDP-L-Fuc biosynthesis, L-Fuc => GDP-L-Fuc (M01001)
